# Carbapenem biosynthesis - Vibrio furnissii
KEGG pathway vfu00332
Organism: Vibrio furnissii (Prokaryotes > Bacteria > other Gammaproteobacteria > Vibrio)
Derived from the reference map by orthology, which does not show that the pathway is active here.
Class: Metabolism > Biosynthesis of other secondary metabolites

Carbapenems are broad-spectrum beta-lactam antibiotics, which are often considered as the antibiotics of last resort. A naturally occurring carbapenem, thienamycin, was first discovered in Streptomyces cattleya. This diagram shows how a simple carbapenem, carbapenem-3-carboxylate, is synthesized from malonyl-CoA and pyrroline-5-carboxylate. For structurally complex carbapenems, such as thienamycin, olivanic acid, epi-thienamycin and carbapenems of the OA-6129 group, uncertainty remains about the mechanism and timing for the inversion of the C-5 carbapenam bridgehead, the desaturation of the C-2/C-3 bond and the attachment of the C-2 and C-6 side chains.

## Reactions
- L-Glutamate => L-Glutamyl 5-phosphate. ATP + L-Glutamate <=> ADP + L-Glutamyl 5-phosphate (R00239, EC 2.7.2.11). Catalysed by glutamate 5-kinase: vfu_A01056.
- L-Glutamyl 5-phosphate => L-Glutamate 5-semialdehyde. L-Glutamate 5-semialdehyde + Orthophosphate + NADP+ <=> L-Glutamyl 5-phosphate + NADPH + H+ (R03313, EC 1.2.1.41). Catalysed by glutamate-5-semialdehyde dehydrogenase: vfu_A01057.
